Glycolysis in Simiduia agarivorans SA1 DSM 21679

Genome GCF_000305785.2 (Gammaproteobacteria); 11 of 18 orthologous groups present.

- Glk, Glucokinase (COG0837; EC 2.7.1.2): M5M_RS19155 (WP_015049171.1, 332 aa)
  D-glucose + ATP = D-glucose 6-phosphate + ADP + H(+)
- Pgi, Glucose-6-phosphate isomerase (COG0166; EC 5.3.1.9): M5M_RS11835 (WP_015047737.1, 541 aa), M5M_RS16320 (WP_015048607.1, 544 aa), M5M_RS16500 (WP_015048644.1, 548 aa), M5M_RS19110 (WP_015049162.1, 547 aa)
  alpha-D-glucose 6-phosphate = beta-D-fructose 6-phosphate
- PfkA, 6-phosphofructokinase, ATP- or PPi-dependent (COG0205; EC 2.7.1.11;EC 2.7.1.90): M5M_RS07095 (WP_015046801.1, 418 aa)
  beta-D-fructose 6-phosphate + ATP = beta-D-fructose 1,6-bisphosphate + ADP + H(+); beta-D-fructose 6-phosphate + diphosphate = beta-D-fructose 1,6-bisphosphate + phosphate + H(+)
- RbsK, 6-phosphofructokinase, ribokinase family (COG0524; EC 2.7.1.11): M5M_RS07960 (WP_015046979.1, 305 aa), M5M_RS09380 (WP_015047247.1, 330 aa), M5M_RS10200 (WP_015047406.1, 309 aa), M5M_RS10325 (WP_016389341.1, 318 aa), M5M_RS16225 (WP_015048588.1, 317 aa), M5M_RS16595 (WP_015048663.1, 303 aa)
  beta-D-fructose 6-phosphate + ATP = beta-D-fructose 1,6-bisphosphate + ADP + H(+)
- Fba, Fructose bisphosphate aldolase, class II (COG0191; EC 4.1.2.13): M5M_RS13495 (WP_015048049.1, 354 aa)
  beta-D-fructose 1,6-bisphosphate = D-glyceraldehyde 3-phosphate + dihydroxyacetone phosphate
- TpiA, Triosephosphate isomerase (COG0149; EC 5.3.1.1): M5M_RS07300 (WP_015046841.1, 245 aa), M5M_RS16275 (WP_015048598.1, 245 aa)
  D-glyceraldehyde 3-phosphate = dihydroxyacetone phosphate
- GapA, Glyceraldehyde-3-phosphate dehydrogenase (COG0057; EC 1.2.1.12): M5M_RS01215 (WP_244431106.1, 485 aa), M5M_RS13485 (WP_016389528.1, 342 aa), M5M_RS16040 (WP_015048552.1, 336 aa), M5M_RS19165 (WP_015049173.1, 334 aa)
  D-glyceraldehyde 3-phosphate + phosphate + NAD(+) = (2R)-3-phospho-glyceroyl phosphate + NADH + H(+)
- Pgk, 3-phosphoglycerate kinase (COG0126; EC 2.7.2.3): M5M_RS13490 (WP_016389529.1, 387 aa)
  (2R)-3-phosphoglycerate + ATP = (2R)-3-phospho-glyceroyl phosphate + ADP
- GpmI, Phosphoglycerate mutase, BPG-independent (COG0696; EC 5.4.2.12): M5M_RS14045 (WP_015048153.1, 515 aa)
  (2R)-2-phosphoglycerate = (2R)-3-phosphoglycerate
- Eno, Enolase (COG0148; EC 4.2.1.11): M5M_RS04955 (WP_015046368.1, 430 aa), M5M_RS16620 (WP_015048668.1, 428 aa)
  (2R)-2-phosphoglycerate = phosphoenolpyruvate + H2O
- PykF, Pyruvate kinase (COG0469; EC 2.7.1.40): M5M_RS10815 (WP_015047529.1, 474 aa), M5M_RS19170 (WP_015049174.1, 482 aa)
  pyruvate + ATP = phosphoenolpyruvate + ADP + H(+)
Not found in this genome: Hxk (COG5026), OxdD (COG2140), Pfk2 (COG4809), Fba1 (COG3588), FbaB (COG1830), GpmA (COG0588), ApgM (COG3635)
